MapMan bin: Carbohydrate metabolism > oligosaccharide metabolism > stachyose synthase
Species: Lotus japonicus
Database: MapMan bin assignment (PLAZA 5.0)
Identifier: 3.4.3
Parent bin: Carbohydrate metabolism > oligosaccharide metabolism

Genes assigned to this bin (1):
- Lj3g0001435
